Pathways of neurodegeneration - multiple diseases - Nyctereutes procyonoides (raccoon dog) (part 2 of 2)
KEGG pathway npo05022
Organism: Nyctereutes procyonoides (raccoon dog) (Eukaryotes > Animals > Mammals > Carnivora)
Derived from the reference map by orthology, which does not show that the pathway is active here.

[Genes]
  NDUFB11 (129517809): NADH dehydrogenase [ubiquinone] 1 beta subcomplex subunit 11, mitochondrial [K11351]
  NDUFS1 (129522770): NADH-ubiquinone oxidoreductase 75 kDa subunit, mitochondrial [K03934; EC 7.1.1.2]
  NDUFS2 (129515347): NADH dehydrogenase [ubiquinone] iron-sulfur protein 2, mitochondrial [K03935; EC 7.1.1.2]
  NDUFS3 (129502501): NADH dehydrogenase [ubiquinone] iron-sulfur protein 3, mitochondrial [K03936; EC 7.1.1.2]
  NDUFS4 (129509375): NADH dehydrogenase [ubiquinone] iron-sulfur protein 4, mitochondrial [K03937]
  129519941: NADH dehydrogenase [ubiquinone] iron-sulfur protein 4, mitochondrial-like [K03937]
  NDUFS5 (129520872): NADH dehydrogenase [ubiquinone] iron-sulfur protein 5 [K03938]
  NDUFS6 (129498876): NADH dehydrogenase [ubiquinone] iron-sulfur protein 6, mitochondrial [K03939]
  NDUFS7 (129521661): NADH dehydrogenase [ubiquinone] iron-sulfur protein 7, mitochondrial [K03940; EC 7.1.1.2]
  NDUFS8 (129501962): NADH dehydrogenase [ubiquinone] iron-sulfur protein 8, mitochondrial isoform X1 [K03941; EC 7.1.1.2]
  129503595: NADH dehydrogenase [ubiquinone] 1 subunit C1, mitochondrial-like [K03967]
  NDUFC1 (129504424): NADH dehydrogenase [ubiquinone] 1 subunit C1, mitochondrial [K03967]
  NDUFC2 (129506735): NADH dehydrogenase [ubiquinone] 1 subunit C2 [K03968]
  SDHA (129498603): succinate dehydrogenase [ubiquinone] flavoprotein subunit, mitochondrial isoform X1 [K00234; EC 1.3.5.1]
  SDHB (129513882): succinate dehydrogenase [ubiquinone] iron-sulfur subunit, mitochondrial [K00235; EC 1.3.5.1]
  SDHC (129515276): succinate dehydrogenase cytochrome b560 subunit, mitochondrial isoform X1 [K00236]
  SDHD (129497237): succinate dehydrogenase [ubiquinone] cytochrome b small subunit, mitochondrial isoform X1 [K00237]
  129499648: cytochrome b-c1 complex subunit Rieske, mitochondrial [K00411; EC 7.1.1.8]
  CYTB (8690252): cytochrome b [K00412]
  129502532: cytochrome c1, heme protein, mitochondrial [K00413]
  129522437: cytochrome b-c1 complex subunit 1, mitochondrial isoform X1 [K00414]
  129504493: cytochrome b-c1 complex subunit 2, mitochondrial-like [K00415]
  129500429: LOW QUALITY PROTEIN: cytochrome b-c1 complex subunit 2, mitochondrial-like [K00415]
  129519488: cytochrome b-c1 complex subunit 2, mitochondrial [K00415]
  129520545: cytochrome b-c1 complex subunit 6, mitochondrial isoform X1 [K00416]
  129495773: cytochrome b-c1 complex subunit 7 [K00417]
  129495294: cytochrome b-c1 complex subunit 8 [K00418]
  129508006: cytochrome b-c1 complex subunit 9 [K00419]
  129518582: cytochrome b-c1 complex subunit 10-like [K00420]
  129521701: cytochrome b-c1 complex subunit 10 [K00420]
  COX3 (8690246): cytochrome c oxidase subunit III [K02262]
  COX1 (8690242): cytochrome c oxidase subunit I [K02256; EC 7.1.1.9]
  COX2 (8690243): cytochrome c oxidase subunit II [K02261]
  129495759: cytochrome c oxidase subunit 4 isoform 2, mitochondrial [K02263]
  129497908: cytochrome c oxidase subunit 4 isoform 1, mitochondrial [K02263]
  129506420: cytochrome c oxidase subunit 5A, mitochondrial [K02264]
  129503401: cytochrome c oxidase subunit 5B, mitochondrial-like [K02265]
  129511767: cytochrome c oxidase subunit 5B, mitochondrial [K02265]
  129506563: LOW QUALITY PROTEIN: cytochrome c oxidase subunit 6A1, mitochondrial-like [K02266]
  129507766: cytochrome c oxidase subunit 6A1, mitochondrial [K02266]
  129515528: cytochrome c oxidase subunit 6A1, mitochondrial-like [K02266]
  129517494: cytochrome c oxidase subunit 6A1, mitochondrial-like [K02266]
  129517582: cytochrome c oxidase subunit 6A1, mitochondrial-like [K02266]
  129519968: cytochrome c oxidase subunit 6A2, mitochondrial [K02266]
  129500820: cytochrome c oxidase subunit 6B1 [K02267]
  129502847: cytochrome c oxidase subunit 6B1 [K02267]
  129496649: cytochrome c oxidase subunit 6B1-like [K02267]
  129496689: cytochrome c oxidase subunit 6B1-like [K02267]
  129500731: cytochrome c oxidase subunit 6B2 isoform X1 [K02267]
  129507555: cytochrome c oxidase subunit 6B1-like [K02267]
  129510891: cytochrome c oxidase subunit 6B1-like [K02267]
  129513370: cytochrome c oxidase subunit 6B1-like [K02267]
  129495809: cytochrome c oxidase subunit 6C [K02268]
  129495992: cytochrome c oxidase subunit 7A2, mitochondrial-like [K02270]
  129500365: cytochrome c oxidase subunit 7A1, mitochondrial [K02270]
  129516441: cytochrome c oxidase subunit 7A2, mitochondrial-like [K02270]
  COX7A2L (129510725): LOW QUALITY PROTEIN: cytochrome c oxidase subunit 7A-related protein, mitochondrial [K02270]
  129518196: cytochrome c oxidase subunit 7A2, mitochondrial-like [K02270]
  129513127: cytochrome c oxidase subunit 7A2, mitochondrial [K02270]
  129503871: cytochrome c oxidase subunit 7B, mitochondrial-like [K02271]
  129517518: cytochrome c oxidase subunit 7B, mitochondrial [K02271]
  129517615: cytochrome c oxidase subunit 7B, mitochondrial-like [K02271]
  129510926: cytochrome c oxidase subunit 7B, mitochondrial [K02271]
  129518990: cytochrome c oxidase subunit 7B2, mitochondrial [K02271]
  129504239: cytochrome c oxidase subunit 7C, mitochondrial-like [K02272]
  129504628: cytochrome c oxidase subunit 7C, mitochondrial-like [K02272]
  129512105: cytochrome c oxidase subunit 7C, mitochondrial-like [K02272]
  129521089: cytochrome c oxidase subunit 7C, mitochondrial [K02272]
  129513948: cytochrome c oxidase subunit 7C, mitochondrial [K02272]
  129502199: cytochrome c oxidase subunit 8A, mitochondrial [K02273]
  129507470: cytochrome c oxidase subunit 8A, mitochondrial-like [K02273]
  129510565: cytochrome c oxidase subunit 8A, mitochondrial-like [K02273]
  129517597: cytochrome c oxidase subunit 8A, mitochondrial-like [K02273]
  ATP5F1A (129509109): ATP synthase subunit alpha, mitochondrial [K02132]
  129504175: LOW QUALITY PROTEIN: ATP synthase subunit alpha, mitochondrial-like [K02132]
  ATP5F1B (129511451): ATP synthase subunit beta, mitochondrial [K02133; EC 7.1.2.2]
  ATP5F1C (129513489): ATP synthase subunit gamma, mitochondrial isoform X1 [K02136]
  ATP5F1D (129521532): ATP synthase subunit delta, mitochondrial [K02134]
  ATP5F1E (129496069): ATP synthase subunit epsilon, mitochondrial [K02135]
  ATP6 (8690245): ATP synthase F0 subunit 6 [K02126]
  129519449: ATP synthase F(0) complex subunit B1, mitochondrial [K02127]
  129508686: ATP synthase F(0) complex subunit C2, mitochondrial-like [K02128]
  129498171: ATP synthase F(0) complex subunit C3, mitochondrial-like [K02128]
  ATP5MC3 (129498343): ATP synthase F(0) complex subunit C3, mitochondrial [K02128]
  129498425: ATP synthase F(0) complex subunit C2, mitochondrial-like [K02128]
  129505346: ATP synthase F(0) complex subunit C2, mitochondrial-like [K02128]
  129515951: ATP synthase F(0) complex subunit C2, mitochondrial-like [K02128]
  129522930: ATP synthase F(0) complex subunit C1, mitochondrial-like [K02128]
  ATP5MC2 (129517425): ATP synthase F(0) complex subunit C2, mitochondrial [K02128]
  ATP5MC1 (129510792): ATP synthase F(0) complex subunit C1, mitochondrial [K02128]
  129494111: ATP synthase subunit d, mitochondrial-like [K02138]
  129508600: ATP synthase subunit d, mitochondrial-like [K02138]
  129508642: ATP synthase subunit d, mitochondrial-like [K02138]
  129502961: ATP synthase subunit d, mitochondrial-like [K02138]
  ATP5PD (129506018): ATP synthase subunit d, mitochondrial isoform X1 [K02138]
  129499831: ATP synthase subunit d, mitochondrial-like [K02138]
  129506907: ATP synthase subunit d, mitochondrial-like [K02138]
  129506970: ATP synthase subunit d, mitochondrial-like [K02138]
  129507172: ATP synthase subunit d, mitochondrial-like [K02138]
  129516361: ATP synthase subunit d, mitochondrial-like [K02138]
  129516631: ATP synthase subunit d, mitochondrial-like [K02138]
  129516764: ATP synthase subunit d, mitochondrial-like [K02138]
  129517920: ATP synthase subunit d, mitochondrial-like [K02138]
  129518121: ATP synthase subunit d, mitochondrial-like [K02138]
  129512446: ATP synthase subunit d, mitochondrial-like [K02138]
  ATP5PO (129502231): ATP synthase subunit O, mitochondrial [K02137]
  129509756: ATP synthase subunit O, mitochondrial-like [K02137]
  129501951: ATP synthase subunit O, mitochondrial-like [K02137]
  ATP5PF (129502045): ATP synthase-coupling factor 6, mitochondrial [K02131]
  129503669: ATP synthase-coupling factor 6, mitochondrial-like [K02131]
  129516593: ATP synthase-coupling factor 6, mitochondrial-like [K02131]
  ATP8 (8690244): ATP synthase F0 subunit 8 [K02125]
  129495480: apoptosis regulator Bcl-2 isoform X1 [K02161]
  129514527: apoptosis regulator Bcl-2 isoform X1 [K02161]
  VDAC1 (129495115): voltage-dependent anion-selective channel protein 1 [K05862]
  TOMM40 (129500852): mitochondrial import receptor subunit TOM40 homolog [K11518]
  TOMM40L (129515400): mitochondrial import receptor subunit TOM40B [K11518]
  MCU (129509961): LOW QUALITY PROTEIN: calcium uniporter protein, mitochondrial [K20858]
  CALM1 (129495972): calmodulin-1 [K02183]
  CALML6 (129497741): calmodulin-like protein 6 [K02183]
  CALML4 (129506414): calmodulin-like protein 4 isoform X1 [K02183]
  CALM3 (129500769): calmodulin-3 [K02183]
  CALM2 (129511712): calmodulin-2 isoform X1 [K02183]
  129513685: calmodulin-like protein 3 [K02183]
  CALML5 (129513765): calmodulin-like protein 5 [K02183]
  PPP3CC (129523448): serine/threonine-protein phosphatase 2B catalytic subunit gamma isoform isoform X1 [K04348; EC 3.1.3.16]
  PPP3CB (129509604): serine/threonine-protein phosphatase 2B catalytic subunit beta isoform isoform X1 [K04348; EC 3.1.3.16]
  PPP3CA (129521210): protein phosphatase 3 catalytic subunit alpha isoform X1 [K04348; EC 3.1.3.16]
  PPP3R2 (129495049): calcineurin subunit B type 2 [K06268]
  PPP3R1 (129511439): calcineurin subunit B type 1 [K06268]
  BAD (129503119): bcl2-associated agonist of cell death [K02158]
  FASLG (129506047): tumor necrosis factor ligand superfamily member 6 [K04389]
  FAS (129508172): tumor necrosis factor receptor superfamily member 6 [K04390]
  FADD (129503100): FAS-associated death domain protein [K02373]
  CASP8 (129523021): caspase-8 [K04398; EC 3.4.22.61]
  BID (129503380): BH3-interacting domain death agonist [K04726]
  BAX (129501028): apoptosis regulator BAX isoform X1 [K02159]
  BAK1 (129513046): bcl-2 homologous antagonist/killer isoform X1 [K14021]
  LRRK2 (129505565): leucine-rich repeat serine/threonine-protein kinase 2 [K08844; EC 2.7.11.1]
  HTRA2 (129501268): serine protease HTRA2, mitochondrial [K08669; EC 3.4.21.108]
  TRAP1 (129519297): heat shock protein 75 kDa, mitochondrial [K09488]
  VDAC2 (129509516): LOW QUALITY PROTEIN: voltage-dependent anion-selective channel protein 2 [K15040]
  VDAC3 (129516170): voltage-dependent anion-selective channel protein 3 [K15041]
  SLC25A4 (129503580): ADP/ATP translocase 1 [K05863]
  SLC25A31 (129504390): ADP/ATP translocase 4 [K05863]
  SLC25A5 (129517475): ADP/ATP translocase 2 [K05863]
  SLC25A6 (129518875): ADP/ATP translocase 3 [K05863]
  PPIF (129509841): peptidyl-prolyl cis-trans isomerase F, mitochondrial [K09565; EC 5.2.1.8]
  129502969: cytochrome c [K08738]
  129506647: cytochrome c [K08738]
  129515281: cytochrome c [K08738]
  129518214: cytochrome c [K08738]
  APAF1 (129516890): apoptotic protease-activating factor 1 isoform X1 [K02084]
  CASP9 (129513406): caspase-9 [K04399; EC 3.4.22.62]
  CASP3 (129503548): caspase-3 isoform X1 [K02187; EC 3.4.22.56]
  HIP1 (129519702): huntingtin-interacting protein 1 isoform X1 [K04559]
  IFT57 (129503930): intraflagellar transport protein 57 homolog [K04638]
  HSD17B10 (129518320): 3-hydroxyacyl-CoA dehydrogenase type-2 [K08683; EC 1.1.1.35, 1.1.1.178]
  PPID (129516976): peptidyl-prolyl cis-trans isomerase D isoform X1 [K05864; EC 5.2.1.8]
  PARK7 (129497193): Parkinson disease protein 7 [K05687; EC 3.5.1.124]
  BCL2L1 (129496481): bcl-2-like protein 1 [K04570]
  MFN1 (129498347): mitofusin-1 [K21356; EC 3.6.5.-]
  MFN2 (129513732): mitofusin-2 [K06030; EC 3.6.5.-]
  OPTN (129513763): optineurin [K19946]
  SQSTM1 (129494502): sequestosome-1 isoform X1 [K14381]
  MAP1LC3C (129509010): microtubule-associated proteins 1A/1B light chain 3C [K10435]
  MAP1LC3A (129495106): microtubule-associated proteins 1A/1B light chain 3A [K10435]
  MAP1LC3B (129497511): microtubule-associated proteins 1A/1B light chain 3B [K10435]
  TBK1 (129511757): serine/threonine-protein kinase TBK1 isoform X1 [K05410; EC 2.7.11.10]
  TANK (129498574): TRAF family member-associated NF-kappa-B activator [K12650]
  WDR41 (129521055): WD repeat-containing protein 41 isoform X1 [K23610]
  SMCR8 (129497260): guanine nucleotide exchange protein SMCR8 [K23611]
  C9orf72 (129495165): guanine nucleotide exchange factor C9orf72 homolog isoform X1 [K23609]
  RAB8A (129521621): ras-related protein Rab-8A [K07901]
  RAB39B (129517524): ras-related protein Rab-39B [K07925]
  RAB1A (129511355): ras-related protein Rab-1A [K07874]
  MTOR (129513263): serine/threonine-protein kinase mTOR [K07203; EC 2.7.11.1]
  ULK1 (129507807): serine/threonine-protein kinase ULK1 isoform X1 [K21357; EC 2.7.11.1]
  ULK2 (129497023): serine/threonine-protein kinase ULK2 isoform X1 [K08269; EC 2.7.11.1]
  ATG101 (129517423): autophagy-related protein 101 [K19730]
  ATG13 (129501354): autophagy-related protein 13 isoform X1 [K08331]
  RB1CC1 (129505276): RB1-inducible coiled-coil protein 1 isoform X1 [K17589]
  AMBRA1 (129500433): activating molecule in BECN1-regulated autophagy protein 1 isoform X1 [K17985]
  BECN2 (129509009): beclin-2 [K08334]
  BECN1 (129506607): beclin-1 isoform X1 [K08334]
  PIK3R4 (129506936): phosphoinositide 3-kinase regulatory subunit 4 [K08333; EC 2.7.11.1]
  ATG14 (129495994): beclin 1-associated autophagy-related key regulator [K17889]
  NRBF2 (129499216): nuclear receptor-binding factor 2 isoform X1 [K21246]
  PIK3C3 (129508763): phosphatidylinositol 3-kinase catalytic subunit type 3 [K00914; EC 2.7.1.137]
  ATG2A (129501816): autophagy-related protein 2 homolog A [K17906]
  ATG2B (129496179): autophagy-related protein 2 homolog B isoform X1 [K17906]
  129516094: LOW QUALITY PROTEIN: WD repeat domain phosphoinositide-interacting protein 2-like [K17908]
  WIPI2 (129519616): WD repeat domain phosphoinositide-interacting protein 2 isoform X1 [K17908]
  WIPI1 (129514227): WD repeat domain phosphoinositide-interacting protein 1 isoform X1 [K17908]
  ZFYVE1 (129496269): zinc finger FYVE domain-containing protein 1 [K17603]
  ALS2 (129522822): LOW QUALITY PROTEIN: alsin [K04575]
  RAB5A (129507132): ras-related protein Rab-5A [K07887]
  RAC1 (129519689): ras-related C3 botulinum toxin substrate 1 isoform X1 [K04392]
  CHMP2B (129502478): charged multivesicular body protein 2b [K12192]
  FIG4 (129512703): polyphosphoinositide phosphatase [K22913; EC 3.1.3.-]
  SPG11 (129504250): spatacsin isoform X1 [K19026]
  TNF (129512779): tumor necrosis factor [K03156]
  TNFRSF1A (129503428): tumor necrosis factor receptor superfamily member 1A isoform X1 [K03158]
  TNFRSF1B (129513994): tumor necrosis factor receptor superfamily member 1B isoform X1 [K05141]
  DAXX (129512302): death domain-associated protein 6 [K02308]
  MAP2K3 (129497110): dual specificity mitogen-activated protein kinase kinase 3 [K04432; EC 2.7.12.2]
  MAP2K6 (129508745): dual specificity mitogen-activated protein kinase kinase 6 isoform X1 [K04433; EC 2.7.12.2]
  MAPK11 (129511619): mitogen-activated protein kinase 11 isoform X1 [K04441; EC 2.7.11.24]
  MAPK12 (129511620): mitogen-activated protein kinase 12 isoform X1 [K04441; EC 2.7.11.24]
  MAPK13 (129512956): mitogen-activated protein kinase 13 isoform X1 [K04441; EC 2.7.11.24]
  MAPK14 (129512957): mitogen-activated protein kinase 14 isoform X1 [K04441; EC 2.7.11.24]
  NOS1 (129508386): nitric oxide synthase, brain [K13240; EC 1.14.13.39]
  CCS (129500310): copper chaperone for superoxide dismutase [K04569]
  129508190: probable glutathione peroxidase 8 isoform X1 [K00432; EC 1.11.1.9]
  GPX5 (129508203): epididymal secretory glutathione peroxidase [K00432; EC 1.11.1.9]
  GPX6 (129508204): glutathione peroxidase 6 [K00432; EC 1.11.1.9]
  GPX2 (129496116): glutathione peroxidase 2 [K00432; EC 1.11.1.9]
  GPX3 (129509536): glutathione peroxidase 3 [K00432; EC 1.11.1.9]
  GPX7 (129520931): glutathione peroxidase 7 [K00432; EC 1.11.1.9]
  GPX1 (129521353): glutathione peroxidase 1 [K00432; EC 1.11.1.9]
  GPX8 (129514251): probable glutathione peroxidase 8 isoform X1 [K00432; EC 1.11.1.9]
  CAT (129494202): catalase [K03781; EC 1.11.1.6]
  PRPH (129517340): peripherin isoform X1 [K07607]
  NEFL (129493667): neurofilament light polypeptide [K04572]
  NEFM (129523247): neurofilament medium polypeptide isoform X1 [K04573]
  NEFH (129508034): neurofilament heavy polypeptide [K04574]
  129495533: kinesin heavy chain isoform X1 [K10396; EC 5.6.1.3]
  KIF5B (129515585): kinesin-1 heavy chain [K10396; EC 5.6.1.3]
  KIF5A (129511795): LOW QUALITY PROTEIN: kinesin heavy chain [K10396; EC 5.6.1.3]
  129514572: kinesin heavy chain isoform X1 [K10396; EC 5.6.1.3]
  KLC2 (129501185): kinesin light chain 2 [K10407]
  KLC1 (129496051): kinesin light chain 1 isoform X1 [K10407]
  KLC3 (129500514): kinesin light chain 3 isoform X1 [K10407]
  KLC4 (129512815): kinesin light chain 4 [K10407]
  129508060: tubulin alpha-3 chain [K07374]
  TUBA8 (129503404): tubulin alpha-8 chain [K07374]
  129505966: tubulin alpha-8 chain [K07374]
  129506205: tubulin alpha-1A chain-like [K07374]
  129507883: tubulin alpha-3 chain isoform X1 [K07374]
  TUBA4A (129522834): tubulin alpha-4A chain [K07374]
  129522967: tubulin alpha-1B chain-like [K07374]
  129517335: tubulin alpha-1B chain [K07374]
  129517394: tubulin alpha-1A chain [K07374]
  129517395: tubulin alpha-1C chain [K07374]
  TUBAL3 (129514115): tubulin alpha chain-like 3 [K07374]
  TUBB8B (129508836): LOW QUALITY PROTEIN: tubulin beta 8B [K07375]
  TUBB6 (129509114): tubulin beta-6 chain [K07375]
  TUBB1 (129495197): tubulin beta-1 chain [K07375]
  TUBB3 (129497915): tubulin beta-3 chain [K07375]
  TUBB2A (129507825): tubulin beta-2A chain [K07375]
  129507900: tubulin beta-2B chain [K07375]
  TUBB (129512560): tubulin beta chain [K07375]
  TUBB4A (129521506): tubulin beta-4A chain [K07375]
  TUBB4B (129514811): tubulin beta-4B chain isoform X1 [K07375]
  GSK3B (129503652): glycogen synthase kinase-3 beta isoform X1 [K03083; EC 2.7.11.26]
  CSNK2A1 (129494272): casein kinase II subunit alpha [K03097; EC 2.7.11.1]
  129509341: casein kinase II subunit alpha-like [K03097; EC 2.7.11.1]
  CSNK2A2 (129513503): casein kinase II subunit alpha' isoform X1 [K03097; EC 2.7.11.1]
  CSNK2B (129512954): casein kinase II subunit beta [K03115]
  BDNF (129504949): brain-derived neurotrophic factor [K04355]
  DCTN1 (129501334): LOW QUALITY PROTEIN: dynactin subunit 1 [K04648]
  129511766: LOW QUALITY PROTEIN: dynactin subunit 2-like [K10424]
  DCTN2 (129511805): dynactin subunit 2 [K10424]
  DCTN3 (129495297): dynactin subunit 3 [K10425]
  DCTN4 (129509443): dynactin subunit 4 [K10426]
  DCTN5 (129519972): dynactin subunit 5 [K10427]
  DCTN6 (129516017): dynactin subunit 6 [K10428]
  129512918: dynactin subunit 6-like [K10428]
  ACTR1A (129523290): alpha-centractin [K16575]
  ACTR1B (129512045): beta-centractin isoform X1 [K16575]
  ACTR10 (129496001): actin-related protein 10 [K16576]
  HAP1 (129517653): huntingtin-associated protein 1 isoform X1 [K04647]
  DNAH6 (129501366): dynein axonemal heavy chain 6 [K10408]
  DNAH14 (129509026): LOW QUALITY PROTEIN: dynein axonemal heavy chain 14 [K10408]
  DNAH11 (129502879): dynein axonemal heavy chain 11 [K10408]
  DNAH2 (129497097): dynein axonemal heavy chain 2 [K10408]
  DNAH9 (129497853): dynein axonemal heavy chain 9 [K10408]
  DNAH5 (129498902): dynein axonemal heavy chain 5 [K10408]
  DNAH10 (129507676): dynein axonemal heavy chain 10 isoform X1 [K10408]
  DNAH17 (129515219): dynein axonemal heavy chain 17 [K10408]
  DNAH7 (129522675): LOW QUALITY PROTEIN: dynein axonemal heavy chain 7 [K10408]
  DNAH3 (129519495): LOW QUALITY PROTEIN: dynein axonemal heavy chain 3 [K10408]
  DNAH8 (129512720): dynein axonemal heavy chain 8 [K10408]
  DNAH1 (129521813): dynein axonemal heavy chain 1 [K10408]
  DNAH12 (129522026): dynein axonemal heavy chain 12 [K10408]
  DNALI1 (129520731): axonemal dynein light intermediate polypeptide 1 [K10410]
  DNAI1 (129494571): dynein axonemal intermediate chain 1 [K10409]
  DNAI2 (129511829): dynein axonemal intermediate chain 2 [K11143]
  DNAL1 (129496027): dynein axonemal light chain 1 [K10411]
  DNAL4 (129512076): dynein axonemal light chain 4 [K10412]
  CAMK2B (129515997): calcium/calmodulin-dependent protein kinase type II subunit beta isoform X1 [K04515; EC 2.7.11.17]
  CAMK2G (129509461): calcium/calmodulin-dependent protein kinase type II subunit gamma isoform X1 [K04515; EC 2.7.11.17]
  CAMK2A (129509507): calcium/calmodulin-dependent protein kinase type II subunit alpha isoform X1 [K04515; EC 2.7.11.17]
  CAMK2D (129521159): calcium/calmodulin-dependent protein kinase type II subunit delta isoform X1 [K04515; EC 2.7.11.17]
  CAPN1 (129503235): calpain-1 catalytic subunit [K01367; EC 3.4.22.52]
  CAPN2 (129509084): calpain-2 catalytic subunit [K03853; EC 3.4.22.53]
  CDK5R1 (129497386): cyclin-dependent kinase 5 activator 1 [K11716]
  CDK5 (129515944): cyclin-dependent kinase 5 [K02090; EC 2.7.11.22]
  CASP7 (129493702): caspase-7 isoform X1 [K04397; EC 3.4.22.60]
  DKK1 (129508026): dickkopf-related protein 1 [K02165]
  DKK4 (129515626): dickkopf-related protein 4 [K02165]
  DKK2 (129521193): dickkopf-related protein 2 [K02165]
  WNT1 (129517408): proto-oncogene Wnt-1 [K03209]
  WNT2B (129501220): protein Wnt-2b isoform X1 [K00182]
  WNT2 (129502893): protein Wnt-2 [K00182]
  WNT3 (129506798): LOW QUALITY PROTEIN: proto-oncogene Wnt-3 [K00312]
  WNT3A (129515047): protein Wnt-3a [K00312]
  WNT4 (129513678): protein Wnt-4 isoform X1 [K00408]
  WNT5B (129503341): protein Wnt-5b isoform X1 [K00444]
  WNT5A (129521805): protein Wnt-5a isoform X1 [K00444]
  WNT6 (129523023): protein Wnt-6 [K00445]
  WNT7B (129511925): protein Wnt-7b isoform X1 [K00572]
  WNT7A (129521980): protein Wnt-7a [K00572]
  WNT8A (129494611): protein Wnt-8a [K00714]
  WNT8B (129493561): protein Wnt-8b [K00714]
  WNT9B (129500703): protein Wnt-9b [K01064]
  WNT9A (129514999): protein Wnt-9a [K01064]
  WNT10A (129522994): protein Wnt-10a [K01357]
  WNT10B (129517200): protein Wnt-10b [K01357]
  WNT11 (129506696): protein Wnt-11 [K01384]
  WNT16 (129502963): protein Wnt-16 isoform X1 [K01558]
  FZD1 (129498263): frizzled-1 [K02432]
  FZD7 (129522877): frizzled-7 isoform X1 [K02432]
  FZD2 (129510346): frizzled-2 [K02235]
  FZD3 (129493707): frizzled-3 [K02329]
  FZD4 (129506743): frizzled-4 [K02354]
  FZD8 (129499073): frizzled-8 [K02375]
  FZD5 (129522741): LOW QUALITY PROTEIN: frizzled-5 [K02375]
  FZD6 (129495713): frizzled-6 isoform X1 [K02376]
  FZD10 (129508175): frizzled-10 [K02842]
  FZD9 (129519529): frizzled-9 [K02842]
  LRP5 (129500698): low-density lipoprotein receptor-related protein 5 [K03068]
  LRP6 (129517122): low-density lipoprotein receptor-related protein 6 [K03068]
  CSNK1E (129511452): casein kinase I isoform X1 [K08960; EC 2.7.11.1]
  DVL2 (129496981): segment polarity protein dishevelled homolog DVL-2 isoform X1 [K02353]
  DVL1 (129497764): segment polarity protein dishevelled homolog DVL-1 isoform X1 [K02353]
  DVL3 (129498669): segment polarity protein dishevelled homolog DVL-3 isoform X1 [K02353]
  129523328: frequently rearranged in advanced T-cell lymphomas 1 [K03069]
  129523327: frequently rearranged in advanced T-cell lymphomas 2 [K03096]
  AXIN1 (129519365): axin-1 isoform X1 [K02157]
  AXIN2 (129507164): axin-2 isoform X1 [K04385]
  APC (129519526): adenomatous polyposis coli protein isoform X1 [K02085]
  APC2 (129521503): LOW QUALITY PROTEIN: adenomatous polyposis coli protein 2 [K02085]
  CTNNB1 (129506984): catenin beta-1 [K02105]
  CSNK1A1 (129509530): casein kinase I isoform X1 [K08957; EC 2.7.11.1]
  AGER (129512915): advanced glycosylation end product-specific receptor [K19722]
  HRAS (129494224): GTPase HRas isoform X1 [K02833]
  KRAS (129505561): GTPase KRas isoform X1 [K07827]
  NRAS (129501466): GTPase NRas [K07828]
  ARAF (129518309): serine/threonine-protein kinase A-Raf [K08845; EC 2.7.11.1]
  BRAF (129515848): serine/threonine-protein kinase B-raf isoform X1 [K04365; EC 2.7.11.1]
  RAF1 (129522592): RAF proto-oncogene serine/threonine-protein kinase isoform X1 [K04366; EC 2.7.11.1]
  MAP2K1 (129506345): dual specificity mitogen-activated protein kinase kinase 1 [K04368; EC 2.7.12.2]
  MAP2K2 (129522322): dual specificity mitogen-activated protein kinase kinase 2 [K04369; EC 2.7.12.2]
  129502349: mitogen-activated protein kinase 1/3 [K04371; EC 2.7.11.24]
  MAPK1 (129507918): mitogen-activated protein kinase 1 [K04371; EC 2.7.11.24]
  MAPK3 (129519082): mitogen-activated protein kinase 3 [K04371; EC 2.7.11.24]
  NOX1 (129518564): NADPH oxidase 1 [K08008]
  CYBB (129517451): cytochrome b-245 heavy chain [K21421; EC 1.-.-.-]
  NOX4 (129506780): NADPH oxidase 4 isoform X1 [K21423; EC 1.6.3.-]
  RELA (129503049): transcription factor p65 isoform X1 [K04735]
  NFKB1 (129521190): nuclear factor NF-kappa-B p105 subunit isoform X1 [K02580]
  NOS2 (129515870): nitric oxide synthase, inducible [K13241; EC 1.14.13.39]
  PTGS2 (129505764): prostaglandin G/H synthase 2 isoform X1 [K11987; EC 1.14.99.1]
  IL6 (129502880): interleukin-6 [K05405]
  IL1A (129510729): interleukin-1 alpha [K04383]
  IL1B (129510730): interleukin-1 beta [K04519]
  CSF1 (129519645): macrophage colony-stimulating factor 1 isoform X1 [K05453]

[Compounds on the reference map, across all species]
H2O; ATP; ADP; Orthophosphate; Peptide; Diphosphate; Protein; AMP; L-Glutamate; Hydrogen peroxide; L-Arginine; Copper; Calcium cation; Diacylglycerol; Nitric oxide; Superoxide; D-myo-Inositol 1,4,5-trisphosphate; Sodium cation; Acetylcholine; 1-Phosphatidyl-1D-myo-inositol 3-phosphate; 1-Methyl-4-phenyl-1,2,3,6-tetrahydropyridine; Rotenone; 1-Methyl-4-phenylpyridinium; Maneb; Amyloid beta protein 40; Amyloid beta protein 42; Hydroxyl radical; Peroxynitrite; [Protein]-N(epsilon)-(carboxymethyl)lysine; [Protein]-N(epsilon)-(carboxyethyl)lysine; [Protein]-pyrraline; [Protein]-pentosidine

[Related pathways]
  Oxidative phosphorylation; Proteasome; Calcium signaling pathway; Ubiquitin mediated proteolysis; Mitophagy - animal; Autophagy - animal; Protein processing in endoplasmic reticulum; Lysosome; Apoptosis; Wnt signaling pathway; Glutamatergic synapse; AGE-RAGE signaling pathway in diabetic complications
